Organism: Xenopus tropicalis. Proteins placed by automatic annotation (unreviewed entries).

Sub-pathway: thiamine diphosphate from thiamine
Step 1 of 1. Genes: tpk1 (F6TP13), tpk1 (TTpA003o05.1-001, Q28HS1)
  thiamine + UTP = thiamine diphosphate + UMP + H(+) [RHEA:79423]

Not placed at a step:
Other members. Genes: tpk1 (A0A8J0PJA1)

Pathway: thiamine diphosphate biosynthesis (cofactor biosynthesis) in Xenopus tropicalis.
